# CLSPN
Organism: Homo sapiens
Modification: phosphorylation
Evidence: text mining, prediction, high-throughput screens or automatic expansion of pathway diagrams; not curated as such by hand; the effect may be indirect
Protein name: Claspin

Proteins and sites reported downstream:
CHEK1: Ser317 [REACH; PMID 18662541, 20023404]
CHEK2: Thr68 [RLIMS-P; PMID 17384638]